# Protein homeostasis > ubiquitin-proteasome system > ubiquitin-fold protein conjugation > ubiquitin conjugation (ubiquitylation) > ubiquitin-ligase E3 activities > RING-domain E3 ligase activities > RING-H2-class ligase activities > ATL-subclass ligase

Organism: Cucumis sativus L.
Source: MapMan bin assignment (PLAZA 5.0)

Genes assigned to this bin (47):
CsaV3_6G021310, CsaV3_6G041880, CsaV3_3G014860, CsaV3_1G040790, CsaV3_4G027170, CsaV3_5G031720, CsaV3_7G007060, CsaV3_2G010990, CsaV3_1G008330, CsaV3_4G037520, CsaV3_3G047780, CsaV3_1G029490, CsaV3_6G045220, CsaV3_3G049060, CsaV3_2G029950, CsaV3_1G019500, CsaV3_4G006580, CsaV3_6G023850, CsaV3_6G041160, CsaV3_3G010450, CsaV3_2G029930, CsaV3_2G007910, CsaV3_1G036400, CsaV3_6G022150, CsaV3_5G001920,
CsaV3_1G032130, CsaV3_3G000540, CsaV3_6G005840, CsaV3_6G045190, CsaV3_7G033910, CsaV3_UNG159170, CsaV3_6G037650, CsaV3_3G010590, CsaV3_3G049040, CsaV3_3G022510, CsaV3_5G037320, CsaV3_5G010310, CsaV3_3G038130, CsaV3_6G004100, CsaV3_3G008560, CsaV3_2G012890, CsaV3_5G039460, CsaV3_2G005080, CsaV3_6G002290, CsaV3_3G012200, CsaV3_2G014360, CsaV3_3G031070

Identifier: 19.2.2.1.4.3.3.1
Parent bin: Protein homeostasis > ubiquitin-proteasome system > ubiquitin-fold protein conjugation > ubiquitin conjugation (ubiquitylation) > ubiquitin-ligase E3 activities > RING-domain E3 ligase activities > RING-H2-class ligase activities
